Hydrogen sulfide biosynthesis in Paracidovorax valerianellae

Class: Sulfur metabolism. Proteins placed by automatic annotation (unreviewed entries).

Sub-pathway: sulfite from sulfate
Step 1 of 3: sulfate adenylyltransferase (EC 2.7.7.4). Genes: cysD (SAMN05192589_1156, A0A1G7BV41)
  sulfate + ATP + H(+) = adenosine 5'-phosphosulfate + diphosphate [RHEA:18133]
Step 1 of 3: sulfate adenylyltransferase (EC 2.7.7.4); adenylyl-sulfate kinase (EC 2.7.1.25). Genes: cysN (SAMN05192589_1157, A0A1G7BV08)
  sulfate + ATP + H(+) = adenosine 5'-phosphosulfate + diphosphate [RHEA:18133]
  adenosine 5'-phosphosulfate + ATP = 3'-phosphoadenylyl sulfate + ADP + H(+) [RHEA:24152]
Step 2 of 3: adenylyl-sulfate kinase (EC 2.7.1.25). Genes: cysC (SAMN05192589_101442, A0A1G6JMW1)
  adenosine 5'-phosphosulfate + ATP = 3'-phosphoadenylyl sulfate + ADP + H(+) [RHEA:24152]
